MapMan bin: RNA biosynthesis > RNA polymerase II-dependent transcription > transcription initiation > TATA box-binding protein (TBP) regulation
Species: Physcomitrium patens
Database: MapMan bin assignment (MapMan store resource 542)
Identifier: 15.3.3.6
Parent bin: RNA biosynthesis > RNA polymerase II-dependent transcription > transcription initiation
Child terms with annotated genes: RNA biosynthesis > RNA polymerase II-dependent transcription > transcription initiation > TATA box-binding protein (TBP) regulation > NC2 regulator heterodimer (5); RNA biosynthesis > RNA polymerase II-dependent transcription > transcription initiation > TATA box-binding protein (TBP) regulation > TBP-associated factor (MOT1) (1)

RNA biosynthesis > RNA polymerase II-dependent transcription > transcription initiation > TATA box-binding protein (TBP) regulation > NC2 regulator heterodimer (5):
pp3c4_6930v3.1, pp3c3_34860v3.1, pp3c8_1620v3.1, pp3c3_25870v3.1, pp3c10_17500v3.1

RNA biosynthesis > RNA polymerase II-dependent transcription > transcription initiation > TATA box-binding protein (TBP) regulation > TBP-associated factor (MOT1) (1):
- pp3c3_11220v3.1
